Organism: Tessaracoccus flavescens. Proteins placed by automatic annotation (unreviewed entries).

Sub-pathway: FAD from FMN
Step 1 of 1: FAD synthase (EC 2.7.7.2); riboflavin kinase (EC 2.7.1.26). Genes: BW733_01400 (A0A1Q2CUC0)
  FMN + ATP + H(+) = FAD + diphosphate [RHEA:17237]
  riboflavin + ATP = FMN + ADP + H(+) [RHEA:14357]

Pathway: FAD biosynthesis (cofactor biosynthesis) in Tessaracoccus flavescens.
